Pyridoxal 5'-phosphate salvage in Sphingomonas rhizophila

Class: Cofactor metabolism. Proteins placed by automatic annotation (unreviewed entries).

Sub-pathway: pyridoxal 5'-phosphate from pyridoxine 5'-phosphate
Step 1 of 1: pyridoxal 5'-phosphate synthase (EC 1.4.3.5). Genes: pdxH (H9L12_00620, A0A7G9SBH3)
  pyridoxine 5'-phosphate + O2 = pyridoxal 5'-phosphate + H2O2 [RHEA:15149]
  pyridoxamine 5'-phosphate + O2 + H2O = pyridoxal 5'-phosphate + H2O2 + NH4(+) [RHEA:15817]
